Pathway: Novobiocin biosynthesis - Pseudactinotalea sp. HY158
KEGG pathway psei00401
Organism: Pseudactinotalea sp. HY158 (Prokaryotes > Bacteria > Actinomycetota > Pseudactinotalea)
Derived from the reference map by orthology, which does not show that the pathway is active here.
Class: Metabolism > Biosynthesis of other secondary metabolites

Reactions
  L-Tyrosine <=> 3-(4-Hydroxyphenyl)pyruvate. L-Tyrosine + 2-Oxoglutarate <=> 3-(4-Hydroxyphenyl)pyruvate + L-Glutamate (R00734, EC 2.6.1.9). Catalysed by histidinol-phosphate aminotransferase: GCE65_10025, GCE65_15570.
  Prephenate => 3-(4-Hydroxyphenyl)pyruvate. Prephenate + NAD+ <=> 3-(4-Hydroxyphenyl)pyruvate + CO2 + NADH + H+ (R01728, EC 1.3.1.12). Catalysed by prephenate dehydrogenase: GCE65_06760.
